FoF1-type ATP synthase in Aggregatibacter actinomycetemcomitans 4S

Genome GCF_023518055.1 (Gammaproteobacteria); 8 of 12 orthologous groups present.

- AtpA, FoF1-type ATP synthase, alpha subunit (COG0056; EC 7.1.2.2): LIN98_RS02415 (WP_249856151.1, 513 aa)
  ATP + H2O + 4 H(+)(in) = ADP + phosphate + 5 H(+)(out)
- AtpD, FoF1-type ATP synthase, beta subunit (COG0055; EC 7.1.2.2): LIN98_RS02425 (WP_249856152.1, 457 aa)
  ATP + H2O + 4 H(+)(in) = ADP + phosphate + 5 H(+)(out)
- AtpG, FoF1-type ATP synthase, gamma subunit (COG0224; EC 7.1.2.2): LIN98_RS02420 (WP_148322144.1, 289 aa)
  ATP + H2O + 4 H(+)(in) = ADP + phosphate + 5 H(+)(out)
- AtpH, FoF1-type ATP synthase, delta subunit (COG0712; EC 7.1.2.2): LIN98_RS02410 (WP_005546289.1, 182 aa)
  ATP + H2O + 4 H(+)(in) = ADP + phosphate + 5 H(+)(out)
- AtpC, FoF1-type ATP synthase, epsilon subunit (COG0355; EC 7.1.2.2): LIN98_RS02430 (WP_005539557.1, 142 aa)
  ATP + H2O + 4 H(+)(in) = ADP + phosphate + 5 H(+)(out)
- AtpB, FoF1-type ATP synthase, membrane subunit a (COG0356; EC 7.1.2.2): LIN98_RS02395 (WP_005546295.1, 262 aa)
  ATP + H2O + 4 H(+)(in) = ADP + phosphate + 5 H(+)(out)
- AtpF, FoF1-type ATP synthase, membrane subunit b or b' (COG0711; EC 7.1.2.2): LIN98_RS02405 (WP_005555006.1, 156 aa)
  ATP + H2O + 4 H(+)(in) = ADP + phosphate + 5 H(+)(out)
- AtpI, FoF1-type ATP synthase accessory protein AtpI (COG3312; EC 7.1.2.2): LIN98_RS02390 (WP_005590293.1, 125 aa)
  ATP + H2O + 4 H(+)(in) = ADP + phosphate + 5 H(+)(out)
Not found in this genome: AtpE (COG0636), AtpZ (COG5336), Atp1 (COG5756), AtpR (COG5757)
